Beta-alanine biosynthesis in Bombus impatiens

Class: Amino-acid biosynthesis. Proteins placed by automatic annotation (unreviewed entries).

Member: dihydropyrimidine dehydrogenase (NADP(+)) (EC 1.3.1.2). Genes: LOC100744411 (A0A6P3DTX2)
  5,6-dihydrouracil + NADP(+) = uracil + NADPH + H(+) [RHEA:18093]
